L-tyrosine biosynthesis in Candidatus Nanopelagicus hibericus

Class: Amino-acid biosynthesis. Proteins placed by automatic annotation (unreviewed entries).

Sub-pathway: (4-hydroxyphenyl)pyruvate from prephenate (NAD(+) route)
Step 1 of 1: prephenate dehydrogenase (EC 1.3.1.12). Genes: B1s21160_03270 (A0A249K9A2)
  prephenate + NAD(+) = 3-(4-hydroxyphenyl)pyruvate + CO2 + NADH [RHEA:13869]
